Pathway: One carbon pool by folate - Caldicellulosiruptor bescii
KEGG pathway ate00670
Organism: Caldicellulosiruptor bescii (Prokaryotes > Bacteria > other Bacillota > Caldicellulosiruptor)
The steps and any description are KEGG's general ones. This genome's genes are matched to them by orthology.
Class: Metabolism > Metabolism of cofactors and vitamins

[C1-unit interconversion, prokaryotes (module M00140, complete in this genome)]
1) Tetrahydrofolate <=> 5,10-Methylenetetrahydrofolate. 5,10-Methylenetetrahydrofolate + Glycine + H2O <=> Tetrahydrofolate + L-Serine (R00945, EC 2.1.2.1). Catalysed by glycine hydroxymethyltransferase: Athe_1060.
2) 5,10-Methylenetetrahydrofolate <=> 5,10-Methenyltetrahydrofolate. 5,10-Methylenetetrahydrofolate + NADP+ <=> 5,10-Methenyltetrahydrofolate + NADPH (R01220, EC 1.5.1.5). Catalysed by methylenetetrahydrofolate dehydrogenase (NADP+) / methenyltetrahydrofolate cyclohydrolase: Athe_0982.
3) 5,10-Methenyltetrahydrofolate <=> 10-Formyltetrahydrofolate. 5,10-Methenyltetrahydrofolate + H2O <=> 10-Formyltetrahydrofolate + H+ (R01655, EC 3.5.4.9). Catalysed by methylenetetrahydrofolate dehydrogenase (NADP+) / methenyltetrahydrofolate cyclohydrolase: Athe_0982.
4) 10-Formyltetrahydrofolate <=> Tetrahydrofolate. Tetrahydrofolate + Formate + ATP <=> ADP + Orthophosphate + 10-Formyltetrahydrofolate (R00943, EC 6.3.4.3). Catalysed by formate--tetrahydrofolate ligase: Athe_2208.

[Methionine degradation (module M00035, partly present)]
1) L-Methionine => S-Adenosyl-L-methionine. Orthophosphate + Diphosphate + S-Adenosyl-L-methionine <=> ATP + L-Methionine + H2O (R00177, EC 2.5.1.6). Catalysed by S-adenosylmethionine synthetase: Athe_0686.
2) S-Adenosyl-L-methionine => S-Adenosyl-L-homocysteine. Reaction R04858. No gene is listed for this step.
3) S-Adenosyl-L-homocysteine => L-Homocysteine. S-Adenosyl-L-homocysteine + H2O <=> Adenosine + L-Homocysteine (R00192, EC 3.13.2.1). Catalysed by adenosylhomocysteinase: Athe_0883.
4) L-Serine + L-Homocysteine => L-Cystathionine. Reaction R01290. No gene is listed for this step.

[Further reactions]
  5-Methyltetrahydrofolate <=> Tetrahydrofolate. 5-Methyltetrahydrofolate + L-Homocysteine <=> Tetrahydrofolate + L-Methionine (R00946, EC 2.1.1.13). Catalysed by methionine synthase / methylenetetrahydrofolate reductase (NADH): Athe_0325.
  5,10-Methylenetetrahydrofolate <=> Tetrahydrofolate. 5,10-Methylenetetrahydrofolate + dUMP + NADPH + H+ <=> Tetrahydrofolate + dTMP + NADP+ (R06613, EC 2.1.1.148). Catalysed by thymidylate synthase (FAD): Athe_2044.
  5,10-Methylenetetrahydrofolate => 5-Methyltetrahydrofolate. 5-Methyltetrahydrofolate + NAD+ <=> 5,10-Methylenetetrahydrofolate + NADH + H+ (R07168, EC 1.5.1.54). Catalysed by methionine synthase / methylenetetrahydrofolate reductase (NADH): Athe_0325.
  Folinic acid => 5,10-Methenyltetrahydrofolate. ATP + Folinic acid + H+ <=> ADP + Orthophosphate + 5,10-Methenyltetrahydrofolate (R02301, EC 6.3.3.2). Catalysed by 5-formyltetrahydrofolate cyclo-ligase: Athe_1260.
  5,10-Methenyltetrahydrofolate => Tetrahydrofolate. 5'-Phosphoribosylglycinamide + 5,10-Methenyltetrahydrofolate + H2O <=> 5'-Phosphoribosyl-N-formylglycinamide + Tetrahydrofolate (R04326, EC 2.1.2.2). Catalysed by phosphoribosylglycinamide formyltransferase 1: Athe_1446.
  10-Formyltetrahydrofolate <=> Tetrahydrofolate. 10-Formyltetrahydrofolate + 5'-Phosphoribosylglycinamide <=> Tetrahydrofolate + 5'-Phosphoribosyl-N-formylglycinamide (R04325, EC 2.1.2.2). Catalysed by phosphoribosylglycinamide formyltransferase 1: Athe_1446.
  10-Formyltetrahydrofolate <=> Tetrahydrofolate. 10-Formyltetrahydrofolate + 1-(5'-Phosphoribosyl)-5-amino-4-imidazolecarboxamide <=> Tetrahydrofolate + 1-(5'-Phosphoribosyl)-5-formamido-4-imidazolecarboxamide (R04560, EC 2.1.2.3). Catalysed by phosphoribosylaminoimidazolecarboxamide formyltransferase / IMP cyclohydrolase: Athe_1445.

[Other genes on the map]
  Athe_0703: dihydrolipoamide dehydrogenase [K00382; EC 1.8.1.4]

[Modules complete in this genome]
  C1-unit interconversion, prokaryotes (M00140)
